Organism: Limnospira indica PCC 8005, genome GCF_000973065.1 (Cyanobacteriota); 2 of 37 orthologous groups of one pathway present.

- MltE, Lytic murein transglycosylase or regulatory protein (may contain LysM/invasin domain), includes type III secretion system proteins IagB/IpgF/YsaH (COG0741): XZ46_RS20055 (WP_008053118.1, 730 aa)
- YopM, Type III secretion system effector YopM, contains leucine-rich repeats (COG4886): XZ46_RS27560 (WP_006622356.1, 222 aa)
Not found in this genome: FlgN (COG3418), LcrH (COG6021), LcrQ (COG6030), SctA (COG6009), SctB (COG6010), SctD (COG6011), SctE (COG5613), SctF (COG6012), SctG (COG3126), SctI (COG6013), SctJ (COG4669), SctK (COG6014), SctL (COG1317), SctN (COG1157), SctO (COG6015), SctP (COG6016), SctQ (COG1886), SctR (COG4790), SctS (COG4794), SctT (COG4791), SctU (COG4792), SctV (COG4789), SctW (COG6017), SycN (COG6023), TyeA (COG6024), YlqH (COG2257), YopE (COG6025), YopH (COG5599), YopP (COG6026), YopR (COG6028), YopT (COG6029), YscB (COG6020), YscE (COG6019), YscG (COG6018), YscX (COG6022)

Pathway or system: Type III secretion system.
